EMBL GEMs Pseudoalteromonas translucida KMM 520: Transport
Organism: Pseudoalteromonas translucida KMM 520
48 reactions and 42 genes.
The model file names no subsystems; reactions are grouped by the subsystem or pathway that their identifiers have in BiGG, VMH, KEGG or MetaCyc, so a group may be only a fragment of its pathway.

1. 2 Phosphoglycolate transport inout via proton symport (2PGLYCt6)
   H+ [extracellular space] + 2-Phosphoglycolate [extracellular space] ⇌ 2-Phosphoglycolate [cytosol] + H+ [cytosol]

2. L-arabinose transport via proton symport (ARBt2r)
   L-Arabinose [extracellular space] + H+ [extracellular space] ⇌ L-Arabinose [cytosol] + H+ [cytosol]

3. Cadminum transport out via antiport (CD2t4)
   Cadmium [cytosol] + H+ [extracellular space] + Potassium [extracellular space] → H+ [cytosol] + Potassium [cytosol] + Cadmium [extracellular space]
   Genes: WP_058374913.1

4. Citrate transport in via Ni complex (CITt12)
   Citrate [extracellular space] + H+ [extracellular space] + Nickel [extracellular space] → Citrate [cytosol] + H+ [cytosol] + Nickel [cytosol]

5. Cobalt (Co+2) transport via diffusion (extracellular to cytoplasm) (COBALTt5)
   Co2+ [cytosol] ⇌ Co2+ [extracellular space]

6. Copper export via ATPase (Cut1), EC 3.6.3.4
   ATP [cytosol] + Cu2+ [cytosol] + H2O [cytosol] → ADP [cytosol] + H+ [cytosol] + Phosphate [cytosol] + Cu2+ [extracellular space]
   Genes: WP_058374630.1

7. Cytidine transport in via proton symport (CYTDt2)
   Cytidine [extracellular space] + H+ [extracellular space] → Cytidine [cytosol] + H+ [cytosol]
   Genes: WP_058374678.1

8. Diacetyl transport out via proton antiport (DACTt3)
   H+ [extracellular space] + Diacetyl [cytosol] → H+ [cytosol] + Diacetyl [extracellular space]

9. D-alanine transport via proton symport (DALAt2r)
   D-Alanine [extracellular space] + H+ [extracellular space] ⇌ D-Alanine [cytosol] + H+ [cytosol]
   Genes: WP_058373685.1 or WP_058373692.1

10. Dodecanoate transport via proton symport (DDCAt2pp)
   Dodecanoate (n-C12:0) [periplasm] + H+ [periplasm] → Dodecanoate (n-C12:0) [cytosol] + H+ [cytosol]
   Genes: WP_058373604.1

11. Dextrin transport in via proton symport (DEXTRINt2)
   H+ [extracellular space] + Dextrin [extracellular space] → H+ [cytosol] + Dextrin [cytosol]

12. D-serine transport via proton symport (DSERt2)
   H+ [extracellular space] + D-Serine [extracellular space] ⇌ H+ [cytosol] + D-Serine [cytosol]
   Genes: WP_058373685.1

13. Iron (II) transport via ABC system (FE2abc)
   ATP [cytosol] + H2O [cytosol] + Fe2+ [extracellular space] → ADP [cytosol] + Fe2+ [cytosol] + H+ [cytosol] + Phosphate [cytosol]
   Genes: WP_011329575.1 or (WP_011328290.1 and WP_011328291.1 and WP_058374227.1)

14. D-fructose transport via PEP:Pyr PTS (FRUpts)
   Phosphoenolpyruvate [cytosol] + D-Fructose [extracellular space] → D-Fructose 1-phosphate [cytosol] + Pyruvate [cytosol]
   Genes: WP_041454569.1 or (WP_011329203.1 and WP_041454569.1 and WP_058372750.1)

15. Fumarate reversible transport via symport (FUMt2r)
   Fumarate [extracellular space] + H+ [extracellular space] ⇌ Fumarate [cytosol] + H+ [cytosol]
   Genes: WP_058373270.1

16. D galactose transport in via proton symport (GALt2)
   D-Galactose [extracellular space] + H+ [extracellular space] → D-Galactose [cytosol] + H+ [cytosol]
   Genes: WP_058374710.1

17. D-gluconate transport via proton symport, reversible (GLCNt2r)
   D-Gluconate [extracellular space] + H+ [extracellular space] ⇌ D-Gluconate [cytosol] + H+ [cytosol]
   Genes: WP_058374050.1

18. L glutamate transport via proton symport  reversible (GLUt2r)
   L-Glutamate [extracellular space] + H+ [extracellular space] ⇌ L-Glutamate [cytosol] + H+ [cytosol]
   Genes: WP_058373270.1

19. Na+/glutamate symport (GLUt4)
   L-Glutamate [extracellular space] + Sodium [extracellular space] → L-Glutamate [cytosol] + Sodium [cytosol]
   Genes: WP_058373270.1 or WP_058373820.1 or WP_058374074.1

20. Glycine betaine transport via proton symport, reversible (GLYBt2r)
   Glycine betaine [extracellular space] + H+ [extracellular space] ⇌ Glycine betaine [cytosol] + H+ [cytosol]
   Genes: WP_058372964.1 or WP_058372969.1 or WP_058373341.1

21. Hexadecanoate transport via proton symport (HDCAt2)
   H+ [extracellular space] + Hexadecanoate (n-C16:0) [extracellular space] → H+ [cytosol] + Hexadecanoate (n-C16:0) [cytosol]
   Genes: WP_058374056.1

22. Hexadecanoate transport via proton symport (HDCAt2pp)
   H+ [periplasm] + Hexadecanoate (n-C16:0) [periplasm] → H+ [cytosol] + Hexadecanoate (n-C16:0) [cytosol]
   Genes: WP_058372478.1 or WP_058374056.1

23. Mercury transport (HGt)
   Hg2+ [extracellular space] ⇌ Hg2+ [cytosol]

24. Potassium transport via uniport (facilitated diffusion) (Kt1)
   Potassium [extracellular space] → Potassium [cytosol]
   Genes: WP_058372313.1

25. Malate HNa lactate antiporter (MALt10)
   L-Lactate [cytosol] + Sodium [cytosol] + 2 H+ [extracellular space] + L-Malate [extracellular space] → 2 H+ [cytosol] + L-Malate [cytosol] + L-Lactate [extracellular space] + Sodium [extracellular space]
   Genes: WP_058373508.1

26. L malate reversible transport via proton symport (MALt2r)
   H+ [extracellular space] + L-Malate [extracellular space] ⇌ H+ [cytosol] + L-Malate [cytosol]
   Genes: WP_058373270.1

27. Magnesium transport in/out via permease (no H+) (MGt5)
   Magnesium [extracellular space] → Magnesium [cytosol]
   Genes: WP_011329204.1 or WP_058374167.1

28. Manganese transport in via proton symport (MNt2)
   H+ [extracellular space] + Mn2+ [extracellular space] → H+ [cytosol] + Mn2+ [cytosol]
   Genes: WP_058373531.1

29. NADH: quinone oxidoreductas, NQR-type (NADHNQR)
   4 H+ [cytosol] + Sodium [cytosol] + Nicotinamide adenine dinucleotide - reduced [cytosol] + Ubiquinone-8 [cytosol] → Nicotinamide adenine dinucleotide [cytosol] + Ubiquinol-8 [cytosol] + 3 H+ [periplasm] + Sodium [periplasm]
   Genes: WP_011328894.1 and WP_011328895.1 and WP_011328896.1 and WP_011328897.1 and WP_058373918.1 and WP_058373919.1

30. Sodium proton antiporter (H:NA is 2) (NAt3_2)
   Sodium [cytosol] + 2 H+ [extracellular space] → 2 H+ [cytosol] + Sodium [extracellular space]
   Genes: WP_058373387.1

31. Ammonia ireversible transport (periplasm) (NH4tpp_1)
   H+ [periplasm] + Ammonium [periplasm] → H+ [cytosol] + Ammonium [cytosol]
   Genes: WP_011328914.1

32. Octadecanoate transport via proton symport (OCDCAt2)
   H+ [extracellular space] + Octadecanoate (n-C18:0) [extracellular space] → H+ [cytosol] + Octadecanoate (n-C18:0) [cytosol]
   Genes: WP_058374056.1

33. Octadecanoate transport via proton symport (OCDCAt2pp)
   H+ [periplasm] + Octadecanoate (n-C18:0) [periplasm] → H+ [cytosol] + Octadecanoate (n-C18:0) [cytosol]
   Genes: WP_058372810.1

34. Octadecenoate transport via proton symport (OCDCEAt2pp)
   H+ [periplasm] + Octadecenoate (n-C18:1) [periplasm] → H+ [cytosol] + Octadecenoate (n-C18:1) [cytosol]
   Genes: WP_058372810.1

35. L serine reversible transport via proton symport (SERt2r)
   H+ [extracellular space] + L-Serine [extracellular space] ⇌ H+ [cytosol] + L-Serine [cytosol]
   Genes: WP_058372351.1

36. Sulfate transport in via proton symport (SO4t2)
   H+ [extracellular space] + Sulfate [extracellular space] → H+ [cytosol] + Sulfate [cytosol]
   Genes: WP_058373310.1

37. Sulfur diffusion (St)
   Sulfur [extracellular space] ⇌ Sulfur [cytosol]
   Genes: none (spontaneous)

38. Sulfate transport via ABC system (SULabc), EC 3.6.3.25
   ATP [cytosol] + H2O [cytosol] + Sulfate [extracellular space] → ADP [cytosol] + H+ [cytosol] + Phosphate [cytosol] + Sulfate [cytosol]
   Genes: WP_058374079.1

39. Thymidine transport in via proton symport (THMDt2)
   H+ [extracellular space] + Thymidine [extracellular space] → H+ [cytosol] + Thymidine [cytosol]
   Genes: WP_058374678.1

40. Thymine transport inout via proton symport (THMt6)
   H+ [extracellular space] + Thymine [extracellular space] ⇌ H+ [cytosol] + Thymine [cytosol]

41. Trehalose transport via PEP:Pyr PTS (TREpts), EC 2.7.1.69
   Phosphoenolpyruvate [cytosol] + Trehalose [extracellular space] → Pyruvate [cytosol] + Alpha,alpha'-Trehalose 6-phosphate [cytosol]

42. Thiosulfate transport via ABC system (TSULabc), EC 3.6.3.25
   ATP [cytosol] + H2O [cytosol] + Thiosulfate [extracellular space] → ADP [cytosol] + H+ [cytosol] + Phosphate [cytosol] + Thiosulfate [cytosol]
   Genes: WP_058374079.1

43. Tetradecanoate transport via proton symport (TTDCAt2)
   H+ [extracellular space] + Tetradecanoate (n-C14:0) [extracellular space] → H+ [cytosol] + Tetradecanoate (n-C14:0) [cytosol]
   Genes: WP_058374056.1

44. Tetradecanoate transport via proton symport (TTDCAt2pp)
   H+ [periplasm] + Tetradecanoate (n-C14:0) [periplasm] → H+ [cytosol] + Tetradecanoate (n-C14:0) [cytosol]
   Genes: WP_058373604.1

45. L tyrosine reversible transport via proton symport (TYRt2r)
   H+ [extracellular space] + L-Tyrosine [extracellular space] ⇌ H+ [cytosol] + L-Tyrosine [cytosol]
   Genes: WP_083497524.1

46. Uracil transport in via proton symport (URAt2)
   H+ [extracellular space] + Uracil [extracellular space] → H+ [cytosol] + Uracil [cytosol]
   Genes: WP_058375164.1

47. Citrate transport in via Zn complex (CITt15)
   Citrate [extracellular space] + H+ [extracellular space] + Zinc [extracellular space] → Citrate [cytosol] + H+ [cytosol] + Zinc [cytosol]

48. Zinc transport out via antiport (ZN2t4)
   Zinc [cytosol] + H+ [extracellular space] + Potassium [extracellular space] → H+ [cytosol] + Potassium [cytosol] + Zinc [extracellular space]
   Genes: WP_058374913.1